CCR1: predicted functional interactions
Reactome functional interaction network. Organism: Homo sapiens.

CCR1 has a predicted functional interaction (classifier score) with BIN2 (0.90), BTK (0.90), C1QA (0.88), C1QC (0.94), C3AR1 (0.92), CCL3 (0.92), CCL8 (0.89), CCR2 (0.88), CD163 (0.93), CD180 (0.90), CD33 (0.90), CD47 (0.89), CD53 (0.89), CD74 (0.88), CD84 (0.89), CD86 (0.93), CMKLR1 (0.89), CSF1R (0.91), CSF2RB (0.89), CXCR3 (0.91), CYBB (0.91), DOCK2 (0.89), FCER1G (0.93), FCGR2A (0.89), FCGR3A (0.93), FPR3 (0.93), GPR34 (0.90), GPR65 (0.93), HAVCR2 (0.88), ITGB2 (0.89), LCP2 (0.91), LILRB2 (0.89), LILRB4 (0.89), MS4A6A (0.91), MSR1 (0.91), NCKAP1L (0.90), PIK3R5 (0.90), PTPRC (0.90), SCIMP (0.89), SELPLG (0.89), SIGLEC7 (0.90), SIGLEC9 (0.88), SLAMF8 (0.89), SPI1 (0.90), TLR7 (0.89), TLR8 (0.90).